Organism: Novosphingobium hassiacum. Proteins placed by automatic annotation (unreviewed entries).

Other members. Genes: efp (GGQ88_002438, A0A7W6EWF2)

Pathway: polypeptide chain elongation (protein biosynthesis) in Novosphingobium hassiacum.
